Acarbose and validamycin biosynthesis - Crassaminicella thermophila
KEGG pathway crs00525
Organism: Crassaminicella thermophila (Prokaryotes > Bacteria > Clostridia > Crassaminicella)
Genes are placed on KEGG's reference pathway by orthology. The organism may not use every step.
Class: Metabolism > Biosynthesis of other secondary metabolites

[Reactions]
* D-Glucose 1-phosphate => dTDP-glucose. dTTP + D-Glucose 1-phosphate <=> Diphosphate + dTDP-glucose (R02328, EC 2.7.7.24). Catalysed by glucose-1-phosphate thymidylyltransferase: FQB35_09200.
* dTDP-glucose => dTDP-4-oxo-6-deoxy-D-glucose. dTDP-glucose <=> dTDP-4-oxo-6-deoxy-D-glucose + H2O (R06513, EC 4.2.1.46). Catalysed by dTDP-glucose 4,6-dehydratase: rfbB (FQB35_09210).
